Vagococcus lutrae AT46b

Carbohydrate-active enzymes of this genome, by CAZy family (locus or protein name [GenBank protein]).
Taxonomy ID: 81947
Lineage: cellular organisms; Bacteria; Bacillati; Bacillota; Bacilli; Lactobacillales; Enterococcaceae; Vagococcus
Glycoside Hydrolases (GH) in 33 proteins; GlycosylTransferases (GT) in 16 proteins; Carbohydrate Esterases (CE) in 2 proteins; Carbohydrate-Binding Modules (CBM) in 3 proteins

GH1
  M2919_08120 (LacG) [UQF11451.1]
  M2919_00880 [UQF11912.1]
  M2919_05990 [UQF11057.1]
  M2919_04680 [UQF12606.1]
  M2919_03225 [UQF12345.1]
  M2919_07130 [UQF11261.1]
GH2
  M2919_07105 [UQF11256.1]
GH3
  M2919_05960 (BglX) [UQF11052.1]
GH4
  M2919_02600 [UQF12235.1]
GH13
  M2919_01575 [UQF12042.1]
  M2919_01580 [UQF12043.1]
  M2919_04725 (TreC) [UQF12615.1]
GH18
  M2919_04990 [UQF10874.1]
GH20
  M2919_07150 [UQF11265.1]
GH23
  M2919_01890 [UQF12100.1]
  M2919_04545 [UQF12580.1]
GH29
  M2919_07155 [UQF11266.1]
GH32
  M2919_05745 [UQF11010.1]
GH35
  M2919_07065 [UQF11248.1]
  M2919_09450 [UQF11672.1]
GH36
  M2919_08625 [UQF11520.1]
GH38
  M2919_05675 [UQF10996.1]
GH65
  M2919_01500 [UQF12028.1]
GH73
  M2919_04135 (fragment) [UQF12700.1]
  M2919_00475 [UQF11840.1]
  M2919_08875 [UQF11567.1]
GH84
  M2919_07110 [UQF11257.1]
GH92
  M2919_05660 [UQF10993.1]
GH125
  M2919_05670 [UQF10995.1]
GH151
  M2919_04805 [UQF12629.1]
GH170
  M2919_06130 [UQF11085.1]
  M2919_01970 [UQF12114.1]
GHnc
  M2919_09245 [UQF11634.1]
GT2
  M2919_05860 [UQF11033.1]
  M2919_08825 [UQF11557.1]
  M2919_05880 [UQF11037.1]
  M2919_08795 [UQF11552.1]
  M2919_08820 [UQF11556.1]
  M2919_08870 [UQF11566.1]
GT2+GT2
  M2919_08800 [UQF12742.1]
GT4
  M2919_09390 [UQF11661.1]
  M2919_09395 [UQF11662.1]
GT8
  M2919_05980 [UQF12718.1]
GT28
  M2919_03995 (MurG) [UQF12492.1]
GT51
  M2919_01430 [UQF12016.1]
  M2919_01875 [UQF12097.1]
  M2919_09670 [UQF11716.1]
GT119
  M2919_09555 [UQF11693.1]
  M2919_01095 [UQF11951.1]
CE4
  M2919_04670 [UQF12604.1]
CE9
  M2919_05105 (NagA) [UQF10893.1]
CBM50
  M2919_03195 [UQF12339.1]
  M2919_02175 [UQF12153.1]
CBM50+CBM50+CBM50+CBM50+CBM50+CBM50+CBM50
  M2919_03785 [UQF12697.1]